Response to cold temperature

Organism: Arachis hypogaea
Source: Plant Reactome R-AHY-8879007; GO: response to cold (GO:0009409)

Inferred computationally, by protein orthology, from the curated rice pathway; names of forms and residue numbers follow that pathway's proteins.

Parent pathway: Responses to stimuli: abiotic stimuli and stresses

Steps (the source gives no order; links and order are inferred where one step's product is used by another):

Reaction 1: expression of ICE1 homolog
Outputs: Homologues of ICE1
Takes place in: nucleoplasm
Where:
  Homologues of ICE1 = any of LOC112710728, LOC112779394, LOC112697118, LOC112697119, LOC112755016
Next: step 3, step 2

Reaction 2: expression of MYB15 homolog
Outputs: Homologues of MYB15 homolog
Takes place in: nucleoplasm
Negative regulators: Homologues of ICE1
Where:
  Homologues of MYB15 homolog = any of LOC112727052, LOC112738690
Next: step 3

Reaction 3: expression of CBF1 homolog
Outputs: CBF1 homolog
Takes place in: nucleoplasm
Activated by: Homologues of ICE1
Negative regulators: Homologues of MYB15 homolog
Where:
  CBF1 homolog = any of Homologues of CBF1 homolog, Homologues of DREB1C, Homologues of DREB1G
  Homologues of CBF1 homolog = any of CBF1 homolog (LOC112803949), CBF1 homolog (LOC112722106)
  Homologues of DREB1C = any of LOC112803949, LOC112711688, arahy.Tifrunner.gnm2.ann2.Ah15g110700, LOC112722106, LOC112751715, LOC112800834, LOC112777307, LOC112802787
  Homologues of DREB1G = any of DREB1G (LOC112803949), DREB1G (LOC112711688), DREB1G (arahy.Tifrunner.gnm2.ann2.Ah15g110700), DREB1G (LOC112722106), DREB1G (LOC112800834), DREB1G (LOC112751715), DREB1G (LOC112777307), DREB1G (LOC112802787)
Next: step 6, step 4

Reaction 4: expression of RAP2-1 homolog
Outputs: Homologues of RAP2.1 homolog
Takes place in: nucleoplasm
Activated by: CBF1 homolog
Where:
  Homologues of RAP2.1 homolog = any of LOC112800558, LOC112706479, arahy.Tifrunner.gnm2.ann2.Ah16g523800, LOC112748538, arahy.Tifrunner.gnm2.ann2.Ah06g443800

Reaction 5: expression of LOS2 homolog
Outputs: Homologues of LOS2 homolog
Takes place in: nucleoplasm
Where:
  Homologues of LOS2 homolog = any of LOS2 homolog (LOC112801723), LOS2 homolog (LOC112751661)
Next: step 6

Reaction 6: expression of ZAT10 homolog
Outputs: Homologues of ZAT10 homolog
Takes place in: nucleoplasm
Negative regulators: CBF1 homolog | Homologues of LOS2 homolog
Where:
  Homologues of ZAT10 homolog = any of LOC112756061, LOC112775787, LOC112711912, arahy.Tifrunner.gnm2.ann2.Ah08g129800

Reaction 7: expression of CTB1
Outputs: Homologues of CTB1
Takes place in: nucleoplasm
Where:
  Homologues of CTB1 = any of LOC112736522, LOC112706785, LOC112770640, LOC112786291

Reaction 8: expression of FR6
Outputs: Homologues of FR6
Takes place in: nucleoplasm
Where:
  Homologues of FR6 = any of LOC112791453, LOC112784741, LOC112733470, LOC112714611

Participating genes (34): LOC112697118, LOC112697119, LOC112706479, LOC112706785, LOC112710728, LOC112711688, LOC112711912, LOC112714611, LOC112722106, LOC112727052, LOC112733470, LOC112736522, LOC112738690, LOC112748538, LOC112751661, LOC112751715, LOC112755016, LOC112756061, LOC112770640, LOC112775787, LOC112777307, LOC112779394, LOC112784741, LOC112786291, LOC112791453, LOC112800558, LOC112800834, LOC112801723, LOC112802787, LOC112803949, arahy.Tifrunner.gnm2.ann2.Ah06g443800, arahy.Tifrunner.gnm2.ann2.Ah08g129800, arahy.Tifrunner.gnm2.ann2.Ah15g110700, arahy.Tifrunner.gnm2.ann2.Ah16g523800